# Glycine, serine and threonine metabolism - Chitinimonas koreensis
KEGG pathway cks00260
Organism: Chitinimonas koreensis (Prokaryotes > Bacteria > Betaproteobacteria > Chitinimonas)
Derived from the reference map by orthology, which does not show that the pathway is active here.
Class: Metabolism > Amino acid metabolism

Glycine cleavage system (module M00621, complete in this genome)
(1) Glycine + Lipoylprotein <=> [Protein]-S8-aminomethyldihydrolipoyllysine + CO2 (R03425, EC 1.4.4.2). Catalysed by glycine cleavage system P protein (glycine dehydrogenase): gcvP (H9L41_00265).
(2) [Protein]-S8-aminomethyldihydrolipoyllysine + Tetrahydrofolate <=> Dihydrolipoylprotein + 5,10-Methylenetetrahydrofolate + Ammonia (R04125, EC 2.1.2.10). Catalysed by glycine cleavage system T protein (aminomethyltransferase): gcvT (H9L41_00255).
(3) Dihydrolipoylprotein => Lipoylprotein. Dihydrolipoylprotein + NAD+ <=> Lipoylprotein + NADH + H+ (R03815, EC 1.8.1.4). Catalysed by dihydrolipoyl dehydrogenase: lpdA (H9L41_13810).
(4) From the substrate of step 2: Glycine + Tetrahydrofolate => Ammonia + 5,10-Methylenetetrahydrofolate. Glycine + Tetrahydrofolate + NAD+ <=> 5,10-Methylenetetrahydrofolate + Ammonia + CO2 + NADH + H+ (R01221, EC 1.4.1.27). Catalysed by glycine cleavage system P protein (glycine dehydrogenase): gcvP; dihydrolipoyl dehydrogenase: lpdA; glycine cleavage system T protein (aminomethyltransferase): gcvT; glycine cleavage system H protein: gcvH (H9L41_00260).

Cysteine biosynthesis, homocysteine + serine => cysteine (module M00338, complete in this genome)
(1) L-Serine + L-Homocysteine => L-Cystathionine. L-Serine + L-Homocysteine <=> L-Cystathionine + H2O (R01290, EC 4.2.1.22). Catalysed by cystathionine beta-synthase: H9L41_22895.
(2) L-Cystathionine <=> L-Cysteine. L-Cystathionine + H2O <=> L-Cysteine + Ammonia + 2-Oxobutanoate (R01001, EC 4.4.1.1). Catalysed by cystathionine gamma-lyase: H9L41_22890.

Threonine biosynthesis, aspartate => homoserine => threonine (module M00018, partly present)
(1) L-Aspartate => 4-Phospho-L-aspartate. ATP + L-Aspartate <=> ADP + 4-Phospho-L-aspartate (R00480, EC 2.7.2.4). Catalysed by aspartate kinase: H9L41_13575.
(2) 4-Phospho-L-aspartate => L-Aspartate 4-semialdehyde. Reaction R02291. No gene is listed for this step.
(3) L-Aspartate 4-semialdehyde <=> L-Homoserine. L-Homoserine + NAD+ <=> L-Aspartate 4-semialdehyde + NADH + H+ (R01773, EC 1.1.1.3). Catalysed by homoserine dehydrogenase: H9L41_18015. Alternatively: L-Homoserine + NADP+ <=> L-Aspartate 4-semialdehyde + NADPH + H+ (R01775, EC 1.1.1.3). Catalysed by homoserine dehydrogenase: H9L41_18015.
(4) L-Homoserine => O-Phospho-L-homoserine. ATP + L-Homoserine <=> ADP + O-Phospho-L-homoserine (R01771, EC 2.7.1.39). Catalysed by homoserine kinase type II: H9L41_01730.
(5) O-Phospho-L-homoserine => L-Threonine. O-Phospho-L-homoserine + H2O <=> L-Threonine + Orthophosphate (R01466, EC 4.2.3.1). Catalysed by threonine synthase: H9L41_18025.

Serine biosynthesis, glycerate-3P => serine (module M00020, partly present)
(1) 3-Phospho-D-glycerate <=> 3-Phosphonooxypyruvate. Reaction R01513. No gene is listed for this step.
(2) 3-Phosphonooxypyruvate <=> O-Phospho-L-serine. O-Phospho-L-serine + 2-Oxoglutarate <=> 3-Phosphonooxypyruvate + L-Glutamate (R04173, EC 2.6.1.52). Catalysed by phosphoserine aminotransferase: serC (H9L41_07970).
(3) O-Phospho-L-serine => L-Serine. O-Phospho-L-serine + H2O <=> L-Serine + Orthophosphate (R00582, EC 3.1.3.3). Catalysed by phosphoserine phosphatase: serB (H9L41_13125).

Further reactions
  L-Aspartate 4-semialdehyde => L-2,4-Diaminobutanoate. L-Glutamate + L-Aspartate 4-semialdehyde <=> 2-Oxoglutarate + L-2,4-Diaminobutanoate (R06977, EC 2.6.1.76). Catalysed by diaminobutyrate-2-oxoglutarate transaminase: H9L41_03495.
  Glycine <=> L-Serine. 5,10-Methylenetetrahydrofolate + Glycine + H2O <=> Tetrahydrofolate + L-Serine (R00945, EC 2.1.2.1). Catalysed by glycine hydroxymethyltransferase: H9L41_14195.
  L-Serine => Pyruvate. L-Serine <=> Pyruvate + Ammonia (R00220, EC 4.3.1.17, 4.3.1.19). Catalysed by L-serine dehydratase: H9L41_06250; threonine dehydratase: ilvA (H9L41_21165).
  L-Threonine <=> Glycine. L-Threonine <=> Glycine + Acetaldehyde (R00751, EC 4.1.2.48). Catalysed by threonine aldolase: ltaE (H9L41_01210).
  Glycine <=> L-2-Amino-3-oxobutanoic acid. Acetyl-CoA + Glycine <=> CoA + L-2-Amino-3-oxobutanoic acid (R00371, EC 2.3.1.29). Catalysed by glycine C-acetyltransferase: H9L41_17540.
  Glycine <=> L-Allothreonine. L-Allothreonine <=> Glycine + Acetaldehyde (R06171, EC 4.1.2.48). Catalysed by threonine aldolase: ltaE.
  L-Allothreonine => L-2-Amino-3-oxobutanoic acid. L-Allothreonine + NADP+ <=> L-2-Amino-3-oxobutanoic acid + NADPH + H+ (R10851, EC 1.1.1.381). Catalysed by 3-hydroxy acid dehydrogenase / malonic semialdehyde reductase: H9L41_02855.
  L-Threonine => 2-Oxobutanoate. L-Threonine <=> 2-Oxobutanoate + Ammonia (R00996, EC 4.3.1.19). Catalysed by threonine dehydratase: ilvA.
  L-Threonine => L-2-Amino-3-oxobutanoic acid. L-Threonine + NAD+ <=> L-2-Amino-3-oxobutanoic acid + NADH + H+ (R01465, EC 1.1.1.103). Catalysed by threonine 3-dehydrogenase: tdh (H9L41_17535).
  L-Serine => L-Cysteine. L-Serine + Hydrogen sulfide <=> L-Cysteine + H2O (R00891, EC 4.2.1.22). Catalysed by cystathionine beta-synthase: H9L41_22895.
  L-Serine => Phosphatidylserine. CDP-diacylglycerol + L-Serine <=> CMP + Phosphatidylserine (R01800, EC 2.7.8.8). Catalysed by CDP-diacylglycerol---serine O-phosphatidyltransferase: H9L41_01565, pssA (H9L41_21500).
  L-Serine => L-Tryptophan. L-Serine + Indoleglycerol phosphate <=> L-Tryptophan + D-Glyceraldehyde 3-phosphate + H2O (R02722, EC 4.2.1.20). Catalysed by tryptophan synthase alpha chain: H9L41_13710; tryptophan synthase beta chain: trpB (H9L41_13715).
  D-Glycerate <=> Hydroxypyruvate. D-Glycerate + NAD+ <=> Hydroxypyruvate + NADH + H+ (R01388, EC 1.1.1.29, 1.1.1.81). Catalysed by glycerate dehydrogenase: H9L41_17020; glyoxylate/hydroxypyruvate reductase: H9L41_03160.
  D-Glycerate <=> Hydroxypyruvate. D-Glycerate + NADP+ <=> Hydroxypyruvate + NADPH + H+ (R01392, EC 1.1.1.79, 1.1.1.81). Catalysed by glyoxylate/hydroxypyruvate reductase: H9L41_03160.
  D-Glycerate => 2-Phospho-D-glycerate. D-Glycerate + ATP <=> 2-Phospho-D-glycerate + ADP (R08572, EC 2.7.1.165). Catalysed by glycerate 2-kinase: H9L41_09220.
  2-Phospho-D-glycerate <=> 3-Phospho-D-glycerate (R01518, EC 5.4.2.12). Catalysed by 2,3-bisphosphoglycerate-independent phosphoglycerate mutase: H9L41_06665.

Modules complete in this genome
  Cysteine biosynthesis, homocysteine + serine => cysteine (M00338)
  Glycine cleavage system (M00621)
